Acetyl-CoA biosynthesis in Polymorphospora rubra

Class: Metabolic intermediate biosynthesis. Proteins placed by automatic annotation (unreviewed entries).

Sub-pathway: acetyl-CoA from acetate
Step 1 of 2: acetate kinase (EC 2.7.2.1). Genes: ackA_1 (Prubr_35770, A0A810MZG9), ackA_2 (Prubr_58930, A0A810N5R2)
  acetate + ATP = acetyl phosphate + ADP [RHEA:11352]
Step 2 of 2: phosphate acetyltransferase (EC 2.3.1.8). Genes: pta (Prubr_35780, A0A810MZJ7)
  acetyl-CoA + phosphate = acetyl phosphate + CoA [RHEA:19521]
